Glutathione metabolism - Acetobacter aceti
KEGG pathway aace00480
Organism: Acetobacter aceti (Prokaryotes > Bacteria > Alphaproteobacteria > Acetobacter)
Genes are placed on KEGG's reference pathway by orthology. The organism may not use every step.
Class: Metabolism > Metabolism of other amino acids

Glutathione biosynthesis, glutamate => glutathione (module M00118, complete in this genome):
1. L-Glutamate => gamma-L-Glutamyl-L-cysteine. ATP + L-Glutamate + L-Cysteine <=> ADP + Orthophosphate + gamma-L-Glutamyl-L-cysteine (R00894, EC 6.3.2.2). Catalysed by glutamate---cysteine ligase: A0U92_13210.
2. gamma-L-Glutamyl-L-cysteine => Glutathione. ATP + gamma-L-Glutamyl-L-cysteine + Glycine <=> ADP + Orthophosphate + Glutathione (R00497, EC 6.3.2.3). Catalysed by glutathione synthase: A0U92_11820.

Further reactions:
  5-Oxoproline => L-Glutamate. ATP + 5-Oxoproline + 2 H2O <=> ADP + Orthophosphate + L-Glutamate (R00251, EC 3.5.2.9). Catalysed by 5-oxoprolinase (ATP-hydrolysing) subunit A: A0U92_14710; 5-oxoprolinase (ATP-hydrolysing) subunit B: A0U92_14700; 5-oxoprolinase (ATP-hydrolysing) subunit C: A0U92_14705.
  NADPH + Glutathione disulfide => NADP+ + Glutathione. 2 Glutathione + NADP+ <=> Glutathione disulfide + NADPH + H+ (R00115, EC 1.8.1.7). Catalysed by glutathione reductase (NADPH): A0U92_04275.
  Glutathione => Glutathione disulfide. Hydrogen peroxide + 2 Glutathione <=> Glutathione disulfide + 2 H2O (R00274, EC 1.11.1.9). Catalysed by glutathione peroxidase: A0U92_05110.
  Glutathione => Cys-Gly + L-Glutamate. Glutathione + H2O <=> Cys-Gly + L-Glutamate (R00494, EC 3.4.19.13). Catalysed by gamma-glutamyltranspeptidase / glutathione hydrolase: ggt (A0U92_09990), A0U92_11340.
  Cys-Gly => Glycine + L-Cysteine. Cys-Gly + H2O <=> L-Cysteine + Glycine (R00899, EC 3.4.11.1). Catalysed by leucyl aminopeptidase: A0U92_12050, A0U92_15615.
  Glutathione + L-Amino acid => (5-L-Glutamyl)-L-amino acid + Cys-Gly. Glutathione + L-Amino acid <=> Cys-Gly + (5-L-Glutamyl)-L-amino acid (R01262, EC 2.3.2.2). Catalysed by gamma-glutamyltranspeptidase / glutathione hydrolase: ggt, A0U92_11340.
  RX + Glutathione => R-S-Glutathione. RX + Glutathione <=> Halide + R-S-Glutathione (R03522, EC 2.5.1.18). Catalysed by glutathione S-transferase: A0U92_03060, A0U92_06030, A0U92_06185, A0U92_07865, A0U92_16495.
  R-S-Glutathione => R-S-Cysteinylglycine + L-Glutamate. R-S-Glutathione + H2O <=> R-S-Cysteinylglycine + L-Glutamate (R03916, EC 2.3.2.2). Catalysed by gamma-glutamyltranspeptidase / glutathione hydrolase: ggt, A0U92_11340.
  R-S-Cysteinylglycine => S-Substituted L-cysteine + Glycine. R-S-Cysteinylglycine + H2O <=> S-Substituted L-cysteine + Glycine (R04951, EC 3.4.11.1). Catalysed by leucyl aminopeptidase: A0U92_12050, A0U92_15615.
  NADP+ => NADPH. Isocitrate + NADP+ <=> 2-Oxoglutarate + CO2 + NADPH + H+ (R00267, EC 1.1.1.42). Catalysed by isocitrate dehydrogenase: A0U92_11380.
  NADP+ => NADPH. 6-Phospho-D-gluconate + NADP+ <=> D-Ribulose 5-phosphate + CO2 + NADPH + H+ (R01528, EC 1.1.1.44). Catalysed by 6-phosphogluconate dehydrogenase: A0U92_11625.
  NADP+ => NADPH. beta-D-Glucose 6-phosphate + NADP+ <=> D-Glucono-1,5-lactone 6-phosphate + NADPH + H+ (R02736, EC 1.1.1.363, 1.1.1.49). Catalysed by glucose-6-phosphate 1-dehydrogenase: A0U92_10775.
  L-Ornithine => Putrescine. L-Ornithine <=> Putrescine + CO2 (R00670, EC 4.1.1.17). Catalysed by ornithine decarboxylase: A0U92_04195.
  Putrescine => Spermidine. S-Adenosylmethioninamine + Putrescine <=> 5'-Methylthioadenosine + Spermidine (R01920, EC 2.5.1.16). Catalysed by spermidine synthase: A0U92_12385.
  Cadaverine => Aminopropylcadaverine. S-Adenosylmethioninamine + Cadaverine <=> 5'-Methylthioadenosine + Aminopropylcadaverine (R08359, EC 2.5.1.16). Catalysed by spermidine synthase: A0U92_12385.

Modules complete in this genome:
  Glutathione biosynthesis, glutamate => glutathione (M00118)
